Organism: Pseudooceanicola batsensis HTCC2597. Proteins placed by automatic annotation (unreviewed entries).

Sub-pathway: glycine from L-serine
Step 1 of 1: glycine hydroxymethyltransferase (EC 2.1.2.1). Genes: glyA (OB2597_06380, A3TTB1)
  (6R)-5,10-methylene-5,6,7,8-tetrahydrofolate + glycine + H2O = (6S)-5,6,7,8-tetrahydrofolate + L-serine [RHEA:15481]

Pathway: glycine biosynthesis (amino-acid biosynthesis) in Pseudooceanicola batsensis HTCC2597.
